Organism: Physcomitrium patens
Source: MapMan bin assignment (MapMan store resource 542)

Genes assigned to this bin (1):
- pp3c20_9530v3.1

MapMan bin: Cell division > meiotic recombination > meiotic crossover > FANCM-MHF DNA remodeling complex > DNA translocase component FANCM
Identifier: 13.3.5.4.1
Parent bin: Cell division > meiotic recombination > meiotic crossover > FANCM-MHF DNA remodeling complex
